Organism: Rattus norvegicus

Reactions catalysed
Heme O => Heme A

Enzyme or complex: Cytochrome c oxidase assembly protein COX15 homolog (COX15 cytochrome c oxidase assembly homolog, Cox15, UniProt D4A414)